A KEGG organism pathway
Organism: Thermus thermophilus HB27 (Prokaryotes > Bacteria > Deinococcota > Thermus)
Genes are placed on KEGG's reference pathway by orthology. The organism may not use every step.

Reaction sequence 1 (genes listed for only part of it):
1. Sulfur-carrier protein => Adenylyl-[sulfur-carrier protein]. Reaction R07459. No gene is listed for this step.
2. Adenylyl-[sulfur-carrier protein] => Thiocarboxy-[sulfur-carrier protein]. [Enzyme]-S-sulfanylcysteine + Adenylyl-[sulfur-carrier protein] + Reduced acceptor <=> AMP + Thiocarboxy-[sulfur-carrier protein] + [Enzyme]-cysteine + Acceptor (R07461, EC 2.8.1.4). Catalysed by tRNA uracil 4-sulfurtransferase: thiI (TT_C1445).
3. New starting compound: Glycine => Iminoglycine. Glycine + Oxygen <=> Iminoglycine + Hydrogen peroxide (R07463, EC 1.4.3.19). Catalysed by glycine oxidase: TT_C0318.
4. 1-Deoxy-D-xylulose 5-phosphate + Iminoglycine + Thiocarboxy-[sulfur-carrier protein] => 2-[(2R,5Z)-2-Carboxy-4-methylthiazol-5(2H)-ylidene]ethyl phosphate. 1-Deoxy-D-xylulose 5-phosphate + Iminoglycine + Thiocarboxy-[sulfur-carrier protein] <=> 2-[(2R,5Z)-2-Carboxy-4-methylthiazol-5(2H)-ylidene]ethyl phosphate + Sulfur-carrier protein + 2 H2O (R10247, EC 2.8.1.10). Catalysed by thiazole synthase: thiG (TT_C0317).
5. 2-[(2R,5Z)-2-Carboxy-4-methylthiazol-5(2H)-ylidene]ethyl phosphate => 2-(2-Carboxy-4-methylthiazol-5-yl)ethyl phosphate. Reaction R09977. No gene is listed for this step.
6. New starting compound: Aminoimidazole ribotide => 4-Amino-2-methyl-5-(phosphooxymethyl)pyrimidine. Aminoimidazole ribotide + S-Adenosyl-L-methionine <=> 4-Amino-2-methyl-5-(phosphooxymethyl)pyrimidine + 5'-Deoxyadenosine + L-Methionine + Formate + CO (R03472, EC 4.1.99.17). Catalysed by phosphomethylpyrimidine synthase: thiC (TT_C0319).
7. 4-Amino-2-methyl-5-(phosphooxymethyl)pyrimidine => 4-Amino-5-hydroxymethyl-2-methylpyrimidine diphosphate. ATP + 4-Amino-2-methyl-5-(phosphooxymethyl)pyrimidine <=> ADP + 4-Amino-5-hydroxymethyl-2-methylpyrimidine diphosphate (R04509, EC 2.7.4.7). Catalysed by hydroxymethylpyrimidine/phosphomethylpyrimidine kinase: TT_C0321.
8. 4-Amino-5-hydroxymethyl-2-methylpyrimidine diphosphate + 2-(2-Carboxy-4-methylthiazol-5-yl)ethyl phosphate => Thiamin monophosphate. 4-Amino-5-hydroxymethyl-2-methylpyrimidine diphosphate + 2-(2-Carboxy-4-methylthiazol-5-yl)ethyl phosphate <=> Thiamin monophosphate + Diphosphate + CO2 (R10712, EC 2.5.1.3). Catalysed by thiamine-phosphate pyrophosphorylase: TT_C0315.
9. Thiamin monophosphate => Thiamin diphosphate. ATP + Thiamin monophosphate <=> ADP + Thiamin diphosphate (R00617, EC 2.7.4.16). Catalysed by thiamine-monophosphate kinase: TT_C0056.

Reaction sequence 2 (genes listed for only part of it):
1. 5-(2-Hydroxyethyl)-4-methylthiazole => 4-Methyl-5-(2-phosphooxyethyl)thiazole. Reaction R04448. No gene is listed for this step.
2. New starting compound: 4-Amino-5-hydroxymethyl-2-methylpyrimidine => 4-Amino-2-methyl-5-(phosphooxymethyl)pyrimidine. ATP + 4-Amino-5-hydroxymethyl-2-methylpyrimidine <=> ADP + 4-Amino-2-methyl-5-(phosphooxymethyl)pyrimidine (R03471, EC 2.7.1.49). Catalysed by hydroxymethylpyrimidine/phosphomethylpyrimidine kinase: TT_C0321.
3. 4-Amino-2-methyl-5-(phosphooxymethyl)pyrimidine => 4-Amino-5-hydroxymethyl-2-methylpyrimidine diphosphate. Reaction R04509 (TT_C0321), as in step 7 of reaction sequence 1.
4. 4-Amino-5-hydroxymethyl-2-methylpyrimidine diphosphate + 4-Methyl-5-(2-phosphooxyethyl)thiazole => Thiamin monophosphate. 4-Amino-5-hydroxymethyl-2-methylpyrimidine diphosphate + 4-Methyl-5-(2-phosphooxyethyl)thiazole <=> Diphosphate + Thiamin monophosphate (R03223, EC 2.5.1.3). Catalysed by thiamine-phosphate pyrophosphorylase: TT_C0315.

Further reactions:
Thiamin monophosphate => Thiamine. Thiamin monophosphate + H2O <=> Thiamine + Orthophosphate (R02135, EC 3.1.3.1). Catalysed by alkaline phosphatase: TT_P0024.
Thiamine => Thiamin diphosphate. ATP + Thiamine <=> AMP + Thiamin diphosphate (R00619, EC 2.7.6.2). Catalysed by thiamine pyrophosphokinase: TT_C1060.
Thiamin diphosphate => Thiamin triphosphate. Thiamin diphosphate + ADP <=> Thiamin triphosphate + AMP (R11319, EC 2.7.4.3). Catalysed by adenylate kinase: TT_C1307.
N-Formyl-4-amino-5-aminomethyl-2-methylpyrimidine => 4-Amino-5-aminomethyl-2-methylpyrimidine. N-Formyl-4-amino-5-aminomethyl-2-methylpyrimidine + H2O <=> 4-Amino-5-aminomethyl-2-methylpyrimidine + Formate (R11313, EC 3.5.1.-). Catalysed by formylaminopyrimidine deformylase / aminopyrimidine aminohydrolase: TT_C1817.
4-Amino-5-aminomethyl-2-methylpyrimidine => 4-Amino-5-hydroxymethyl-2-methylpyrimidine. 4-Amino-5-aminomethyl-2-methylpyrimidine + H2O <=> 4-Amino-5-hydroxymethyl-2-methylpyrimidine + Ammonia (R09993, EC 3.5.99.-). Catalysed by formylaminopyrimidine deformylase / aminopyrimidine aminohydrolase: TT_C1817.
D-Glyceraldehyde 3-phosphate + Pyruvate => 1-Deoxy-D-xylulose 5-phosphate. Pyruvate + D-Glyceraldehyde 3-phosphate <=> 1-Deoxy-D-xylulose 5-phosphate + CO2 (R05636, EC 2.2.1.7). Catalysed by 1-deoxy-D-xylulose-5-phosphate synthase: TT_C1614.
[Enzyme]-cysteine + L-Cysteine => [Enzyme]-S-sulfanylcysteine. [Enzyme]-cysteine + L-Cysteine <=> [Enzyme]-S-sulfanylcysteine + L-Alanine (R07460, EC 2.8.1.7). Catalysed by cysteine desulfurase: TT_C0087.

The pathway described above: Thiamine metabolism - Thermus thermophilus HB27
KEGG pathway tth00730
Class: Metabolism > Metabolism of cofactors and vitamins
